AGORA2 Coprococcus comes ERR1022476, a genome-scale metabolic model of Coprococcus comes ERR1022476: subsystems with one or two reactions

Biotin metabolism
- Holocarboxylase (biotin covalent bound to Lys residue of apoC) + ATP + Bicarbonate => ADP + Carboxybiotin-carboxyl-carrier protein + H+ + phosphate in the cytosol. biotin-carboxyl-carrier-protein:carbon-dioxide ligase (ADP-forming), encoded by ERR1022476.contigs.RAST.CDS.444 and ERR1022476.contigs.RAST.CDS.1740 and ERR1022476.contigs.RAST.CDS.1742 and unknown gene.
- S-Adenosyl-L-methionine + Dethiobiotin + Sulfur => Biotin + 5-Deoxyadenosine + H+ + L-methionine in the cytosol. Biotin synthase (EC 2.8.1.6), encoded by ERR1022476.contigs.RAST.CDS.419.

Benzoate degradation
- 2-Carboxy-2,5-dihydro-5-oxofuran-2-acetate + H+ => 5-Oxo-4,5-dihydrofuran-2-acetate + CO2 in the cytosol. 4-carboxymuconolactone decarboxylase (EC 4.1.1.44), encoded by ERR1022476.contigs.RAST.CDS.141 or ERR1022476.contigs.RAST.CDS.717.

Nucleotide sugar metabolism
- dTTP + D-Glucose 1-phosphate + H+ => dTDP-glucose(2-) + Diphosphate in the cytosol. Glucose-1-Phosphate Thymidylyltransferase (EC 2.7.7.24), encoded by ERR1022476.contigs.RAST.CDS.2557 or ERR1022476.contigs.RAST.CDS.380.
- dTDP-glucose(2-) => dTDP-4-dehydro-6-deoxy-alpha-D-glucose(2-) + H2O in the cytosol. DTDPglucose 4, 6-Dehydratase (EC 4.2.1.46), encoded by ERR1022476.contigs.RAST.CDS.2558 or ERR1022476.contigs.RAST.CDS.379.

Lipopolysaccharide biosynthesis
- phosphate + Sucrose <=> D-Fructose + D-Glucose 1-phosphate in the cytosol. Glucosyltransferase IV, reversible (EC 2.4.1.-), encoded by ERR1022476.contigs.RAST.CDS.2522.
- dTDP-4-dehydro-6-deoxy-L-mannose(2-) + H+ + NADPH <=> dTDP-L-rhamnose + NADP+ in the cytosol. dTDP-4-dehydrorhamnose reductase, reversible (EC 1.1.1.133), encoded by ERR1022476.contigs.RAST.CDS.378 or ERR1022476.contigs.RAST.CDS.2559.

tRNA Charging
- L-Glutamyl-tRNA(Glu) + H+ + NADPH => L-Glutamate 1-semialdehyde + NADP+ + tRNA (Glu) in the cytosol. glutamyl-tRNA reductase (EC 1.2.1.70), no gene assigned.
- ATP + L-glutamate + tRNA (Glu) => AMP + L-Glutamyl-tRNA(Glu) + Diphosphate in the cytosol. Glutamyl-tRNA synthetase (EC 6.1.1.17), encoded by ERR1022476.contigs.RAST.CDS.1517.

Tetrahydrobiopterin metabolism
- GTP + H2O => 7,8-dihydroneopterin 3-triphosphate(4-) + Formate + H+ in the cytosol. GTP Cyclohydrolase I (EC 3.5.4.16), encoded by ERR1022476.contigs.RAST.CDS.924.

Miscellaneous
- CO2 + H2O <=> H+ + Bicarbonate in the cytosol. Carboxylic Acid Dissociation (EC 4.2.1.1), encoded by ERR1022476.contigs.RAST.CDS.944.

Squalene and cholesterol synthesis
- Isopentenyl diphosphate <=> Dimethylallyl diphosphate in the cytosol. Isopentenyl-Diphosphate D-Isomerase (EC 5.3.3.2), encoded by ERR1022476.contigs.RAST.CDS.2779.

Oxidative phosphorylation
- H2O + Diphosphate => H+ + 2 phosphate in the cytosol. Inorganic Diphosphatase (EC 3.6.1.1), encoded by ERR1022476.contigs.RAST.CDS.2604 or ERR1022476.contigs.RAST.CDS.1081.

Others
- NADP+ + Protein dithiol <=> H+ + NADPH + Protein disulfide in the cytosol. NADPH protein-disulfide oxidoreductase, encoded by ERR1022476.contigs.RAST.CDS.1228.

Lipoate metabolism
- ATP + Lipoate <=> lipoyl-AMP(1-) + Diphosphate in the cytosol. RE1944 (EC 2.3.1.65), encoded by ERR1022476.contigs.RAST.CDS.921.

Selenoamino acid metabolism
- ATP + H2O + Selenide => AMP + phosphate + Selenophosphate in the cytosol. Selenophosphate Synthase (EC 2.7.9.3), encoded by ERR1022476.contigs.RAST.CDS.1568.

ROS detoxification
- Hydrogen peroxide + Reduced thioredoxin => 2 H2O + Oxidized thioredoxin in the cytosol. hydrogen peroxide reductase (thioredoxin) (EC 1.11.1.7), encoded by ERR1022476.contigs.RAST.CDS.695 or ERR1022476.contigs.RAST.CDS.256 or ERR1022476.contigs.RAST.CDS.1509 or ERR1022476.contigs.RAST.CDS.1880.

Sulfur metabolism
- H+ + NADPH + Oxidized thioredoxin <=> NADP+ + Reduced thioredoxin in the cytosol. Thioredoxin reductase (EC 1.8.1.9), encoded by ERR1022476.contigs.RAST.CDS.1508.